Pathway: beta-Lactam resistance - Acetobacter sp. JWB
KEGG pathway acet01501
Organism: Acetobacter sp. JWB (Prokaryotes > Bacteria > Alphaproteobacteria > Acetobacter)
Projected from a reference pathway through KEGG orthologs, so not all of it need apply to this organism.
Class: Human Diseases > Drug resistance: antimicrobial

The beta-lactam antibiotics are the most widely used group of antibiotics, which exert their effect by interfering with the structural crosslinking of peptidoglycans in bacterial cell walls. Over the past decades, a rapid increase in the number of beta-lactam-resistant clinical isolates is observed. Bacterial resistance to beta-lactam antibiotics can be achieved by any of the following strategies: producing inactivating enzymes called beta-lactamases, altering the beta-lactam targets of penicillin-binding proteins (PBPs), reducing transport of beta-lactams into the periplasmic space via changes in porins, and using the mechanisms for exclusion of beta-lactams by way of efflux pumps. Resistance may result from intrinsic properties of organisms, through gene mutations, and through plasmid- and transposon-specified genes.

Interactions and regulation (reference wiring, genes placed by orthology):
- Key: -> activation, -| inhibition, => induced expression, =| repressed expression, --- binding, -+- dissociation, ..> indirect effect, -/- lost interaction, ... state change.
- beta-Lactam antibiotics -| mrdA; DS739_09635 [ftsI]; the complex of DS739_00785 [acrB] + DS739_00780 [acrA]/DS739_08090 [acrA] + DS739_06450 [tolC]/DS739_00790 [oprM]/DS739_08085 [oprM]

Genes:
- DS739_00780: efflux RND transporter periplasmic adaptor subunit [K03585]
- DS739_08090: efflux RND transporter periplasmic adaptor subunit [K03585]
- DS739_00785: multidrug efflux RND transporter permease subunit [K18138]
- DS739_00790: TolC family protein [K18139]
- DS739_08085: transporter [K18139]
- DS739_06450: secretion protein [K12340]
- mrdA (DS739_00450): penicillin-binding protein 2 [K05515; EC 3.4.16.4]
- DS739_09635: penicillin-binding protein 2 [K03587; EC 3.4.16.4]
